# Fanconi anemia pathway - Physeter macrocephalus (sperm whale)
KEGG pathway pcad03460
Organism: Physeter macrocephalus (sperm whale) (Eukaryotes > Animals > Mammals > Artiodactyla)
Derived from the reference map by orthology, which does not show that the pathway is active here.
Class: Genetic Information Processing > Replication and repair

The Fanconi anemia pathway is required for the efficient repair of damaged DNA, especially interstrand cross-links (ICLs). DNA ICL is directly recognized by FANCM and associated proteins, that recruit the FA core complex. The FA core complex monoubiquitinates FANCD2 and FANCI. The monoubiquitinated FANCD2/FANCI becomes an active form and interacts with a series of DNA repair proteins and facilitates downstream repair pathways. Fanconi anemia is caused by mutations in one of at least 13 FA genes and is characterized by congenital growth abnormalities, bone marrow failure and cancer predisposition.

[Interactions and regulation (reference wiring, genes placed by orthology)]
* The complex of ATRIP + ATR phosphorylates FANCM, FANCA, FANCG and FANCI.
* FANCM binds FAAP24 and CENPS/CENPX.
* FAAP24 binds TELO2.
* TELO2 activates ATR.
* ATR phosphorylates BRCA1.
* The complex of USP1/102984090 [USP1]/102992319 [USP1] + WDR48 inhibits FANCL.
* The complex of FANCM + FANCG + FANCL + FAAP100 + FANCA + FANCB + UBE2T + CENPS/CENPX + FANCC + FAAP24 + HES1 + FANCE + FANCF ubiquitinates FANCI and FANCD2.
* FANCD2 activates BRCA2 and FAN1.
* BRCA2 activates RAD51/102978529 [RAD51].
* FAN1 activates the complex of MLH1 + PMS2.
* The complex of BLM + RMI1 + RMI2 + TOP3A/TOP3B binds FANCM and RPA1 group (RPA1, RPA2, RPA3, RPA4, 102987455 [RFA2]).
* BRIP1 binds the complex of PALB2 + BRCA2.
* BRIP1 activates the complex of MLH1 + PMS2.
* The complex of PALB2 + BRCA2 activates RAD51C.

[Genes]
* REV3L (102975351): DNA polymerase zeta catalytic subunit isoform X2 [K02350; EC 2.7.7.7]
* TOP3A (102975497): DNA topoisomerase 3-alpha [K03165; EC 5.6.2.1]
* TOP3B (102983748): DNA topoisomerase 3-beta-1 [K03165; EC 5.6.2.1]
* POLH (102979962): DNA polymerase eta isoform X1 [K03509; EC 2.7.7.7]
* POLI (102996327): DNA polymerase iota isoform X5 [K03510; EC 2.7.7.7]
* POLK (102976634): DNA polymerase kappa isoform X1 [K03511; EC 2.7.7.7]
* REV1 (102977385): DNA repair protein REV1 [K03515; EC 2.7.7.-]
* 102978529: LOW QUALITY PROTEIN: DNA repair protein RAD51 homolog 1-like [K04482]
* RAD51 (102989193): DNA repair protein RAD51 homolog 1 [K04482]
* HES1 (102975703): transcription factor HES-1 [K06054]
* ATR (102979131): serine/threonine-protein kinase ATR isoform X1 [K06640; EC 2.7.11.1]
* RPA1 (102976284): replication protein A 70 kDa DNA-binding subunit isoform X1 [K07466]
* MLH1 (102987940): DNA mismatch repair protein Mlh1 [K08734]
* BRCA2 (102995983): LOW QUALITY PROTEIN: breast cancer type 2 susceptibility protein [K08775]
* MUS81 (102977256): crossover junction endonuclease MUS81 isoform X3 [K08991; EC 3.1.22.-]
* SLX4 (102991859): structure-specific endonuclease subunit SLX4 [K10484]
* BRCA1 (102986597): breast cancer type 1 susceptibility protein [K10605; EC 2.3.2.27]
* FANCL (102989361): E3 ubiquitin-protein ligase FANCL isoform X1 [K10606; EC 2.3.2.27]
* RPA2 (102973407): replication protein A 32 kDa subunit isoform X1 [K10739]
* 102987455: replication protein A 32 kDa subunit-like [K10739]
* RPA3 (102973892): replication protein A 14 kDa subunit isoform X1 [K10740]
* RPA4 (102996166): replication protein A 30 kDa subunit [K10741]
* ERCC4 (102984855): DNA repair endonuclease XPF isoform X2 [K10848; EC 3.1.-.-]
* ERCC1 (102981160): DNA excision repair protein ERCC-1 isoform X1 [K10849]
* PMS2 (102974596): mismatch repair endonuclease PMS2 isoform X2 [K10858]
* RAD51C (102991234): DNA repair protein RAD51 homolog 3 isoform X1 [K10870]
* EME1 (102993466): crossover junction endonuclease EME1 isoform X1 [K10882; EC 3.1.22.-]
* EME2 (102982365): LOW QUALITY PROTEIN: probable crossover junction endonuclease EME2 [K10883]
* FANCA (102992281): Fanconi anemia group A protein isoform X1 [K10888]
* FANCB (102990782): Fanconi anemia group B protein isoform X1 [K10889]
* FANCC (102995115): Fanconi anemia group C protein isoform X5 [K10890]
* FANCD2 (102974424): Fanconi anemia group D2 protein isoform X1 [K10891]
* FANCE (102988622): Fanconi anemia group E protein isoform X1 [K10892]
* FANCF (102990619): Fanconi anemia group F protein [K10893]
* FANCG (102983549): Fanconi anemia group G protein [K10894]
* FANCI (102979988): Fanconi anemia group I protein isoform X5 [K10895]
* FANCM (102977098): Fanconi anemia group M protein isoform X1 [K10896]
* PALB2 (102975423): partner and localizer of BRCA2 isoform X1 [K10897]
* FAAP24 (102975398): Fanconi anemia core complex-associated protein 24 [K10898]
* BLM (102995998): recQ-like DNA helicase BLM isoform X1 [K10901; EC 5.6.2.4]
* ATRIP (102980193): ATR-interacting protein isoform X1 [K10905]
* RMI1 (102995036): recQ-mediated genome instability protein 1 isoform X1 [K10990]
* FAAP100 (102994782): Fanconi anemia core complex-associated protein 100 isoform X1 [K10993]
* TELO2 (102994749): telomere length regulation protein TEL2 homolog isoform X1 [K11137]
* CENPS (102973389): centromere protein S [K11511]
* USP1 (102978562): ubiquitin carboxyl-terminal hydrolase 1 isoform X1 [K11832; EC 3.4.19.12]
* 102984090: LOW QUALITY PROTEIN: ubiquitin carboxyl-terminal hydrolase 1-like [K11832; EC 3.4.19.12]
* 102992319: LOW QUALITY PROTEIN: ubiquitin carboxyl-terminal hydrolase 1-like [K11832; EC 3.4.19.12]
* UBE2T (102985809): ubiquitin-conjugating enzyme E2 T isoform X2 [K13960; EC 2.3.2.23]
* SLX1A (102984384): structure-specific endonuclease subunit SLX1 isoform X2 [K15078; EC 3.6.1.-]
* CENPX (102979860): centromere protein X isoform X2 [K15360]
* WDR48 (102983664): WD repeat-containing protein 48 isoform X2 [K15361]
* BRIP1 (102982599): Fanconi anemia group J protein isoform X1 [K15362; EC 5.6.2.3]
* FAN1 (102982127): fanconi-associated nuclease 1 [K15363; EC 3.1.21.-, 3.1.4.1]
* RMI2 (112064813): recQ-mediated genome instability protein 2 [K15365]
* POLN (102980284): DNA polymerase nu [K16618; EC 2.7.7.7]
